Vitamin B6 metabolism - Rhizobium tumorigenes
KEGG pathway rtu00750
Organism: Rhizobium tumorigenes (Prokaryotes > Bacteria > Alphaproteobacteria > Rhizobium)
Genes are placed on KEGG's reference pathway by orthology. The organism may not use every step.
Class: Metabolism > Metabolism of cofactors and vitamins

[Pyridoxal phosphate biosynthesis, erythrose-4P => pyridoxal-P (module M00124, partly present)]
1. D-Erythrose 4-phosphate <=> 4-Phospho-D-erythronate. Reaction R01825. No gene is listed for this step.
2. 4-Phospho-D-erythronate <=> 2-Oxo-3-hydroxy-4-phosphobutanoate. Reaction R04210. No gene is listed for this step.
3. 2-Oxo-3-hydroxy-4-phosphobutanoate <=> O-Phospho-4-hydroxy-L-threonine. O-Phospho-4-hydroxy-L-threonine + 2-Oxoglutarate <=> 2-Oxo-3-hydroxy-4-phosphobutanoate + L-Glutamate (R05085, EC 2.6.1.52). Catalysed by phosphoserine aminotransferase: PR017_23635.
4. O-Phospho-4-hydroxy-L-threonine => 2-Amino-3-oxo-4-phosphonooxybutyrate. O-Phospho-4-hydroxy-L-threonine + NAD+ <=> 2-Amino-3-oxo-4-phosphonooxybutyrate + NADH + H+ (R05681, EC 1.1.1.262). Catalysed by 4-hydroxythreonine-4-phosphate dehydrogenase: pdxA (PR017_04315).
5. 2-Amino-3-oxo-4-phosphonooxybutyrate => 3-Amino-2-oxopropyl phosphate. 2-Amino-3-oxo-4-phosphonooxybutyrate <=> 3-Amino-2-oxopropyl phosphate + CO2 (R07406, EC 1.1.1.262). Catalysed by 4-hydroxythreonine-4-phosphate dehydrogenase: pdxA.
6. 3-Amino-2-oxopropyl phosphate => Pyridoxine phosphate. 3-Amino-2-oxopropyl phosphate + 1-Deoxy-D-xylulose 5-phosphate <=> Pyridoxine phosphate + Orthophosphate + 2 H2O (R05838, EC 2.6.99.2). Catalysed by pyridoxine 5-phosphate synthase: PR017_08895.
7. Pyridoxine phosphate => Pyridoxal phosphate. Pyridoxine phosphate + Oxygen <=> Hydrogen peroxide + Pyridoxal phosphate (R00278, EC 1.4.3.5). Catalysed by pyridoxamine 5'-phosphate oxidase: pdxH (PR017_02370).

[Further reactions]
O-Phospho-4-hydroxy-L-threonine => 4-Hydroxy-L-threonine. O-Phospho-4-hydroxy-L-threonine + H2O <=> 4-Hydroxy-L-threonine + Orthophosphate (R05086, EC 4.2.3.1). Catalysed by threonine synthase: thrC (PR017_02505).
Pyridoxine <=> Pyridoxal. Pyridoxine + NADP+ <=> Pyridoxal + NADPH + H+ (R01708, EC 1.1.1.65). Catalysed by pyridoxine 4-dehydrogenase: PR017_00160, PR017_00435.
Pyridoxal => Pyridoxal phosphate. ATP + Pyridoxal <=> ADP + Pyridoxal phosphate (R00174, EC 2.7.1.35). Catalysed by pyridoxine kinase: pdxY (PR017_15455).
Pyridoxine <=> Pyridoxal. Pyridoxine + Oxygen <=> Pyridoxal + Hydrogen peroxide (R01711, EC 1.4.3.5). Catalysed by pyridoxamine 5'-phosphate oxidase: pdxH.
Pyridoxine => Pyridoxine phosphate. ATP + Pyridoxine <=> ADP + Pyridoxine phosphate (R01909, EC 2.7.1.35). Catalysed by pyridoxine kinase: pdxY.
Pyridoxamine phosphate => Pyridoxal phosphate. Pyridoxamine phosphate + H2O + Oxygen <=> Pyridoxal phosphate + Ammonia + Hydrogen peroxide (R00277, EC 1.4.3.5). Catalysed by pyridoxamine 5'-phosphate oxidase: pdxH.
Pyridoxamine <=> Pyridoxal. Pyridoxamine + H2O + Oxygen <=> Pyridoxal + Ammonia + Hydrogen peroxide (R01710, EC 1.4.3.5). Catalysed by pyridoxamine 5'-phosphate oxidase: pdxH.
Pyridoxamine => Pyridoxamine phosphate. ATP + Pyridoxamine <=> ADP + Pyridoxamine phosphate (R02493, EC 2.7.1.35). Catalysed by pyridoxine kinase: pdxY.
